# RNA biosynthesis > transcriptional regulation > AHL transcription factor superfamily > clade-B transcription factor (AHL)

Organism: Coffea canephora
Source: MapMan bin assignment (PLAZA 5.0)

Genes assigned to this bin (9):
Cc02_g03900, Cc02_g09080, Cc02_g36660, Cc02_g37820, Cc06_g05090, Cc08_g02560, Cc08_g13420, Cc08_g14640, Cc10_g00270

Identifier: 15.5.8.2
Parent bin: RNA biosynthesis > transcriptional regulation > AHL transcription factor superfamily
